# Two-component system - Caminibacter mediatlanticus
KEGG pathway cmed02020
Organism: Caminibacter mediatlanticus (Prokaryotes > Bacteria > Campylobacterota > Caminibacter)
Derived from the reference map by orthology, which does not show that the pathway is active here.
Class: Environmental Information Processing > Signal transduction

[Interactions and regulation (reference wiring, genes placed by orthology)]
- Orthophosphate is linked to FE773_02860 [phoR]/FE773_07745 [phoR] (relation type not given).
- csrA induces expression of FE773_03460 [barA].
- FE773_03445 [glnD] activates FE773_03010 [glnB]/FE773_01305 [glnB].
- Succinate/(S)-Malate/L-Aspartate is linked to FE773_04030 [dctB] (relation type not given).
- Hydrogen is linked to FE773_04105 [hupU] (relation type not given).
- The complex of FE773_04435 [cheA] + FE773_02455 [mcp]/FE773_06800 [mcp] + FE773_04440 [cheW] activates FE773_00380 [cheY] and FE773_04430 [cheV] by phosphorylation.

[Genes]
- FE773_02860: hypothetical protein [K07636; EC 2.7.13.3]
- FE773_07745: two-component sensor histidine kinase [K07636; EC 2.7.13.3]
- pstS (FE773_07730): phosphate ABC transporter substrate-binding protein PstS [K02040]
- FE773_01055: Do family serine endopeptidase [K04771; EC 3.4.21.107]
- FE773_02085: flagellin A [K02406]
- FE773_02090: flagellin A [K02406]
- FE773_03920: RNA polymerase sigma factor FliA [K02405]
- FE773_07500: motility protein A [K02556]
- dnaA (FE773_01140): chromosomal replication initiator protein DnaA [K02313]
- FE773_05600: response regulator transcription factor [K18344]
- FE773_08555: UDP-glucose/GDP-mannose dehydrogenase family protein [K00066; EC 1.1.1.132]
- FE773_03460: response regulator [K07678; EC 2.7.13.3]
- csrA (FE773_08040): carbon storage regulator CsrA [K03563]
- FE773_03445: HD domain-containing protein [K00990; EC 2.7.7.59]
- FE773_03010: P-II family nitrogen regulator [K04751]
- FE773_01305: P-II family nitrogen regulator [K04751]
- glnA (FE773_08005): type I glutamate--ammonia ligase [K01915; EC 6.3.1.2]
- FE773_04030: HAMP domain-containing histidine kinase [K10125; EC 2.7.13.3]
- FE773_05325: RNA polymerase factor sigma-54 [K03092]
- FE773_04105: hydrogenase [K23548; EC 1.12.99.6]
- cybH (FE773_04150): Ni/Fe-hydrogenase, b-type cytochrome subunit [K03620]
- FE773_02455: methyl-accepting chemotaxis protein [K03406]
- FE773_06800: methyl-accepting chemotaxis protein [K03406]
- FE773_04440: chemotaxis protein CheW [K03408]
- FE773_04435: hybrid sensor histidine kinase/response regulator [K03407; EC 2.7.13.3]
- FE773_00380: response regulator [K03413]
- FE773_04430: chemotaxis protein CheV [K03415]
- FE773_02390: TRAP transporter small permease [K11689]
- FE773_02395: TRAP transporter large permease subunit [K11690]
- FE773_02070: TRAP transporter large permease subunit [K11690]
- FE773_00520: cytochrome ubiquinol oxidase subunit I [K00425; EC 7.1.1.7]
- FE773_00525: cytochrome d ubiquinol oxidase subunit II [K00426; EC 7.1.1.7]
- FE773_01860: polysaccharide export protein [K01991]
- FE773_01865: polysaccharide biosynthesis tyrosine autokinase [K16692; EC 2.7.10.3]
- FE773_01780: UDP-N-acetylglucosamine 2-epimerase (non-hydrolyzing) [K01791; EC 5.1.3.14]
